Carbohydrate-active enzymes of one genome, by CAZy family (locus or protein name [GenBank protein]).
Glycoside Hydrolases (GH) in 26 proteins; GlycosylTransferases (GT) in 34 proteins; Carbohydrate Esterases (CE) in 3 proteins; Auxiliary Activitys (AA) in 1 proteins; Carbohydrate-Binding Modules (CBM) in 5 proteins

GH1 (2): HGO23_03595 [QTL40492.1]; HGO23_03455 (AscB) [QTL40465.1]
GH3 (1): HGO23_08400 (NagZ) [QTL41309.1]
GH13 (1): HGO23_00525 (TreC) [QTL39964.1]
GH18 (1): HGO23_11975 [QTL38606.1]
GH20 (1): HGO23_13615 [QTL38909.1]
GH23 (4): HGO23_08930 [QTL41675.1]; HGO23_03520 (SltY) [QTL41603.1]; HGO23_14350 (MltC) [QTL39031.1]; HGO23_06855 (MltF) [QTL41045.1]
GH23+CBM50+CBM50 (1): HGO23_05265 (MltD) [QTL40771.1]
GH24 (4): HGO23_08010 [QTL41241.1]; HGO23_04130 [QTL40587.1]; HGO23_15110 [QTL39160.1]; HGO23_04375 [QTL40629.1]
GH73 (1): HGO23_11895 (FlgJ) [QTL38593.1]
GH77 (1): HGO23_01550 (MalQ) [QTL40139.1]
GH102 (1): HGO23_16825 (MltA) [QTL39448.1]
GH103 (1): HGO23_10570 [QTL38367.1]
GH113 (1): HGO23_11665 [QTL38558.1]
GH135 (1): HGO23_00190 (AtpI) [QTL39911.1]
GHnc (2): HGO23_17145 [QTL39503.1]; HGO23_08365 (MltG) [QTL41302.1]
GT1 (1): HGO23_14990 [QTL39138.1]
GT2 (5): HGO23_07860 [QTL41214.1]; HGO23_08995 (ArnC) [QTL41677.1]; HGO23_19025 [QTL41808.1]; HGO23_18955 [QTL39798.1]; HGO23_19125 [QTL39824.1]
GT4 (7): HGO23_18985 (fragment) [QTL41806.1]; HGO23_19145 [QTL39828.1]; HGO23_19100 [QTL39820.1]; HGO23_18980 [QTL39802.1]; HGO23_19160 [QTL39831.1]; HGO23_19150 [QTL39829.1]; HGO23_19105 [QTL39821.1]
GT9 (3): HGO23_19080 (RfaF) [QTL39816.1]; HGO23_19085 (RfaC) [QTL39817.1]; HGO23_19115 (fragment) [QTL39822.1]
GT19 (1): HGO23_16615 (LpxB) [QTL39411.1]
GT25 (1): HGO23_08135 [QTL41259.1]
GT26 (1): HGO23_18220 (RffM) [QTL39681.1]
GT28 (1): HGO23_15575 (MurG) [QTL39232.1]
GT30 (1): HGO23_19120 (WaaA) [QTL39823.1]
GT35 (1): HGO23_01555 (MalP) [QTL40140.1]
GT51 (4): HGO23_06970 (PbpC) [QTL41651.1]; HGO23_00375 (MrcA) [QTL39938.1]; HGO23_04865 (MrcB) [QTL40706.1]; HGO23_02135 (MtgA) [QTL40245.1]
GT56 (1): HGO23_18230 [QTL39683.1]
GT83 (1): HGO23_09010 (ArnT) [QTL41419.1]
GT119 (2): HGO23_13770 (MrdB) [QTL38934.1]; HGO23_15570 (FtsW) [QTL39231.1]
GT120 (1): HGO23_18225 (WzyE) [QTL39682.1]
GT121 (1): HGO23_19140 (RfaL) [QTL39827.1]
GTnc (2): HGO23_00315 [QTL39928.1]; HGO23_19155 [QTL39830.1]
CE4+GH153 (1): HGO23_07865 (PgaB) [QTL41215.1]
CE9 (1): HGO23_13635 (NagA) [QTL38913.1]
CE11 (1): HGO23_15605 (LpxC) [QTL39238.1]
AA10 (1): HGO23_08015 [QTL41242.1]
CBM5+GH18 (1): HGO23_11960 [QTL38603.1]
CBM48+GH13 (1): HGO23_09810 (PulA) [QTL38234.1]
CBM50 (2): HGO23_10670 (MepM) [QTL38387.1]; HGO23_16395 (NlpD) [QTL39374.1]

The entry described above is Xenorhabdus budapestensis C-7-2.